# Protein homeostasis > ubiquitin-proteasome system > N-degron pathways > Arg/N-degron pathway > N-terminal modification > Nt-glutamine amidase (NTAQ)

Organism: Chlamydomonas reinhardtii
Source: MapMan bin assignment (PLAZA 5.0)

Genes assigned to this bin (1):
- CHLRE_04g217912v5 (uncharacterized protein)

Identifier: 19.2.1.2.1.3
Parent bin: Protein homeostasis > ubiquitin-proteasome system > N-degron pathways > Arg/N-degron pathway > N-terminal modification
